N-acetylneuraminate degradation in Cohnella herbarum

Class: Amino-sugar metabolism. Proteins placed by automatic annotation (unreviewed entries).

Sub-pathway: D-fructose 6-phosphate from N-acetylneuraminate
Step 3 of 5: N-acylglucosamine-6-phosphate 2-epimerase (EC 5.1.3.9). Genes: nanE (HH215_24610, A0A7Z2VN48)
  an N-acyl-D-glucosamine 6-phosphate = an N-acyl-D-mannosamine 6-phosphate [RHEA:23932]
Step 5 of 5: glucosamine-6-phosphate deaminase (EC 3.5.99.6). Genes: nagB (HH215_15295, A0A7Z2VJI1)
  alpha-D-glucosamine 6-phosphate + H2O = beta-D-fructose 6-phosphate + NH4(+) [RHEA:12172]
